AGORA2 Mesorhizobium loti NZP2037: Glyoxylate and dicarboxylate metabolism
Organism: Mesorhizobium loti NZP2037
22 reactions and 31 genes.
Reactions are grouped by the subsystem they have in other AGORA2 strains.

reaction | equation | compartment | EC | gene rule | PMID
(R)-3-Hydroxybutanoyl-CoA:NADP+ oxidoreductase | (R)-3-hydroxybutanoyl-CoA(4-) + NADP+ ⇌ Acetoacetyl-CoA + H+ + NADPH | cytoplasm | - | A9174_RS06590 | -
Formate Dehydrogenase | Formate + NAD+ → CO2 + NADH | cytoplasm | 1.2.1.2 | A9174_RS26710 or A9174_RS00685 | -
Glyoxylate synthase, reversible | CoA + H+ + L-malate ⇌ Acetyl-CoA + glyoxylate + H2O | cytoplasm | 2.3.3.9 | 935546.3.5701_45.peg or 935546.3.7289_45.peg | -
(3S)-3-Carboxy-3-hydroxypropanoyl-CoA glyoxylate-lyase | Malyl-CoA (iSO783) ⇌ Acetyl-CoA + glyoxylate + H+ | cytoplasm | - | A9174_RS19860 | -
glyoxalate carboligase | 2 glyoxylate + H+ → 2-Hydroxy-3-oxopropanoate + CO2 | cytoplasm | 4.1.1.47 | A9174_RS23780 | -
hydroxypyruvate isomerase | 3-hydroxypyruvate ⇌ 2-Hydroxy-3-oxopropanoate | cytoplasm | 5.3.1.22 | A9174_RS23775 or A9174_RS27875 | -
tartronate semialdehyde reductase irreversible | 2-Hydroxy-3-oxopropanoate + H+ + NADH → D-glycerate + NAD+ | cytoplasm | - | A9174_RS23770 or A9174_RS22790 | -
(R,R)-tartrate carboxy-lyase (D-glycerate-forming) | H+ + L-tartrate ⇌ CO2 + D-glycerate | cytoplasm | 4.1.1.73 | A9174_RS13300 and A9174_RS13300 | -
tartronate semialdehyde reductase, NADP | 2-Hydroxy-3-oxopropanoate + H+ + NADPH ⇌ D-glycerate + NADP+ | cytoplasm | 1.1.1.60 | A9174_RS23770 or A9174_RS22790 | -
Glyoxylate Oxidase | glyoxylate + H2O + NAD+ → 2 H+ + NADH + oxalate(2-) | cytoplasm | - | A9174_RS15965 or A9174_RS15570 or A9174_RS35335 or A9174_RS05940 or A9174_RS03400 or A9174_RS13805 or A9174_RS09560 or A9174_RS13305 or A9174_RS30440 or A9174_RS05430 or A9174_RS32180 or A9174_RS31735 | -
Glycolate dehydrogenase (NAD) | glyoxylate + H+ + NADH → glycolate + NAD+ | cytoplasm | 1.1.1.26 | A9174_RS00030 and A9174_RS00030 | -
Glycolate oxidase | glycolate + O2 → glyoxylate + Hydrogen peroxide | cytoplasm | 1.1.3.15 | A9174_RS14370 and unknown gene | -
Glycolate Dehydrogenase (NADP) | glyoxylate + H+ + NADPH → glycolate + NADP+ | cytoplasm | 1.1.1.79 | A9174_RS00030 and A9174_RS00030 | -
Glycolate oxidase | glycolate + Ubiquinone-8 → glyoxylate + Ubiquinol-8 | cytoplasm | 1.1.3.15 | A9174_RS14370 and A9174_RS14385 and A9174_RS14380 | -
Glycolate oxidase | glycolate + Menaquinone 8 → glyoxylate + Menaquinol 8 | cytoplasm | 1.1.3.15 | A9174_RS14380 and A9174_RS14385 and A9174_RS14370 | -
Glycolate oxidase | 2-Demethylmenaquinone 8 + glycolate → 2-Demethylmenaquinol 8 + glyoxylate | cytoplasm | 1.1.3.15 | A9174_RS14385 and A9174_RS14370 and A9174_RS14380 | -
Ketohexokinase (D-Xylulose) | ATP + D-xylulose → ADP + H+ + D-Xylulose 1-phosphate | cytoplasm | 2.7.1.5 | - | -
D-Fructose 1-Phosphate D-Glyceraldehyde-3-Phosphate-Lyase | D-Xylulose 1-phosphate ⇌ Dihydroxyacetone phosphate + glycolaldehyde | cytoplasm | 4.1.2.19 | - | -
lacaldehyde reductase (S-propane-1,2-diol forming) | H+ + (S)-lactaldehyde + NADH ⇌ (S)-propane-1,2-diol + NAD+ | cytoplasm | 1.1.1.77 | - | -
Phosphoglycolate Phosphatase | 2-phosphonatoglycolate(3-) + H2O → glycolate + phosphate | cytoplasm | 3.1.3.18 | A9174_RS28340 or A9174_RS22900 or A9174_RS00595 | -
tartrate dehydrogenase | NAD+ + L-tartrate ⇌ H+ + NADH + Oxaloglycolate | cytoplasm | 1.1.1.93 | A9174_RS13300 and A9174_RS13300 | -
meso-Tartaric acid:NAD+ oxidoreductase | NAD+ + meso-Tartrate ⇌ H+ + NADH + Oxaloglycolate | cytoplasm | 1.1.1.93 | A9174_RS13300 and A9174_RS13300 | -

Genes: A9174_RS06590, A9174_RS26710, A9174_RS00685, A9174_RS23780, A9174_RS15965, A9174_RS15570, A9174_RS35335, A9174_RS05940, A9174_RS03400, A9174_RS13805, A9174_RS09560, A9174_RS13305, A9174_RS30440, A9174_RS05430, A9174_RS32180, A9174_RS31735, 935546.3.5701_45.peg, 935546.3.7289_45.peg, A9174_RS00030, A9174_RS14370, A9174_RS14385, A9174_RS14380, A9174_RS23775, A9174_RS27875, A9174_RS19860, A9174_RS28340, A9174_RS22900, A9174_RS00595, A9174_RS13300, A9174_RS23770, A9174_RS22790